Murein Biosynthesis in Liberibacter crescens BT 1
Subsystem of EMBL GEMs Liberibacter crescens BT 1, a genome-scale metabolic model of Liberibacter crescens BT 1. It holds 5 reactions and 3 genes.
The model file names no subsystems; reactions are grouped by the subsystem or pathway that their identifiers have in BiGG, VMH, KEGG or MetaCyc, so a group may be only a fragment of its pathway.

reaction | equation | compartment | EC | gene rule | PMID
MPTG: Murein polymerizing transglycosylase | 2 Undecaprenyl-diphospho-N-acetylmuramoyl-(N-acetylglucosamine)-L-ala-D-glu-meso-2,6-diaminopimeloyl-D-ala-D-ala [cytosol] => 2 H+ [cytosol] + 2 Undecaprenyl diphosphate [cytosol] + Two linked disacharide pentapeptide murein units (uncrosslinked, middle of chain) [periplasm] | several | - | WP_015273136.1 or WP_015273619.1 | -
MDDCP3pp: Murein D,D-carboxypeptidase (murein5p5p) (periplasm) | H2O + Two linked disacharide pentapeptide murein units (uncrosslinked, middle of chain) => D-Alanine + Two linked disacharide pentapeptide and tetrapeptide murein units (uncrosslinked, middle of chain) | periplasm | 3.4.16.4 | WP_015272561.1 | -
MDDCP4pp: Murein D,D-carboxypeptidase (murein5p4p) (periplasm) | H2O + Two linked disacharide pentapeptide and tetrapeptide murein units (uncrosslinked, middle of chain) => D-Alanine + Two linked disacharide tetrapeptide murein units (uncrosslinked, middle of chain) | periplasm | 3.4.16.4 | WP_015272561.1 | -
MLDCP2App: Murein L,D-carboxypeptidase (murein5p5p) (periplasm) | H2O + Two linked disacharide pentapeptide murein units (uncrosslinked, middle of chain) => D-Alanyl-D-alanine + Two linked disacharide pentapeptide and tripeptide murein units (uncrosslinked, middle of chain) | periplasm | 3.4.17.13 | - | -
MDDCP5pp: Murein D,D-carboxypeptidase (murein5p3p) (periplasm) | H2O + Two linked disacharide pentapeptide and tripeptide murein units (uncrosslinked, middle of chain) => D-Alanine + Two linked disacharide tetrapeptide and tripeptide murein units (uncrosslinked, middle of chain) | periplasm | 3.4.16.4 | WP_015272561.1 | -